L-cysteine biosynthesis in Pelobium manganitolerans

Class: Amino-acid biosynthesis. Proteins placed by automatic annotation (unreviewed entries).

Sub-pathway: L-cysteine from L-serine
Step 2 of 2: cysteine synthase (EC 2.5.1.47). Genes: BCY91_15295 (A0A419SA56)
  O-acetyl-L-serine + hydrogen sulfide = L-cysteine + acetate [RHEA:14829]
